One subsystem of AGORA2 Roseomonas mucosa ATCC BAA 692, a genome-scale metabolic model of Roseomonas mucosa ATCC BAA 692, version 2.01: 8 reactions and 14 genes.

- 5-amino-1-(5-phospho-D-ribosyl)imidazole + H2O → 4-Amino-5-hydroxymethyl-2-methylpyrimidine + glycolaldehyde + 0.5 O2 + phosphate in the cytosol. 4-amino-5-hydroxymethyl-2-methylpyrimidine synthetase, encoded by g.242544.CDS.1892. MetaNetX MNXR80464.
- 4-Amino-5-hydroxymethyl-2-methylpyrimidine + ATP → 4-Amino-2-methyl-5-phosphomethylpyrimidine + ADP + H+ in the cytosol. hydroxymethylpyrimidine kinase (ATP) (EC 2.7.1.49), encoded by g.242544.CDS.77. MetaNetX MNXR2985.
- 4-Amino-2-methyl-5-phosphomethylpyrimidine + ATP → 2-Methyl-4-amino-5-hydroxymethylpyrimidine diphosphate + ADP in the cytosol. phosphomethylpyrimidine kinase (EC 2.7.4.7), encoded by g.242544.CDS.77. MetaNetX MNXR69768.
- 2-Methyl-4-amino-5-hydroxymethylpyrimidine diphosphate + 4-Methyl-5-(2-phosphoethyl)-thiazole + H+ → Diphosphate + Thiamin monophosphate in the cytosol. thiamine-phosphate diphosphorylase (EC 2.5.1.3), encoded by g.242544.CDS.382 or g.242544.CDS.2239. MetaNetX MNXR55960.
- ATP + Thiamin monophosphate → ADP + Thiamine diphosphate in the cytosol. thiamine-phosphate kinase (EC 2.7.4.16), encoded by g.242544.CDS.1831.
- ATP + L-cysteine + 1-deoxy-D-xylulose 5-phosphate + L-tyrosine → 4-Hydroxy-benzyl alcohol + 4-Methyl-5-(2-phosphoethyl)-thiazole + L-alanine + AMP + CO2 + H2O + H+ + Diphosphate in the cytosol. thiazole phosphate synthesis, encoded by unknown gene and (g.242544.CDS.2215 or g.242544.CDS.434) and unknown gene and g.242544.CDS.262 and (g.242544.CDS.2212 or g.242544.CDS.1839 or g.242544.CDS.4413 or g.242544.CDS.1493) and g.242544.CDS.650. MetaNetX MNXR69971.
- ATP + Thiamin → ADP + H+ + Thiamin monophosphate in the cytosol. thiamine kinase (EC 2.7.1.89), no gene assigned.
- H2O + Thiamin → 4-Amino-5-hydroxymethyl-2-methylpyrimidine + 4-Methyl-5-(2-hydroxyethyl)-thiazole + H+ in the cytosol. thiaminase (EC 3.5.99.2), encoded by g.242544.CDS.1190. MetaNetX MNXR5106.

Genes: g.242544.CDS.1892, g.242544.CDS.77, g.242544.CDS.2215, g.242544.CDS.434, g.242544.CDS.262, g.242544.CDS.2212, g.242544.CDS.1839, g.242544.CDS.4413, g.242544.CDS.1493, g.242544.CDS.650, g.242544.CDS.1190, g.242544.CDS.1831, g.242544.CDS.382, g.242544.CDS.2239

Subsystem: Thiamine metabolism